A KEGG organism pathway
Organism: Diaphorobacter aerolatus (Prokaryotes > Bacteria > Betaproteobacteria > Diaphorobacter)
Derived from the reference map by orthology, which does not show that the pathway is active here.

Genes:
H9K75_11335: MBOAT family protein [K19294]
H9K75_11330: cell division protein FtsQ [K19295]
H9K75_02525: glycosyltransferase family 2 protein [K11936; EC 2.4.1.-]
cysE (H9K75_05545): serine O-acetyltransferase [K00640; EC 2.3.1.30]
H9K75_18105: glycosyltransferase family 2 protein [K16557; EC 2.4.-.-]

This pathway is Exopolysaccharide biosynthesis - Diaphorobacter aerolatus.
KEGG pathway daer00543
Class: Metabolism > Glycan biosynthesis and metabolism
